Organism: Ceratophyllum demersum
Source: MapMan bin assignment (PLAZA 5.0)

Ribosome biogenesis (382):
CDE10G0110, CDE06G1287, CDE02G0409, CDE04G0322, CDE06G0130, CDE11G0252, CDE12G0120, CDE02G3672, CDE04G2182, CDE08G0626, CDE12G0119, CDE02G4451, CDE08G1259, CDE02G0538, CDE06G2621, CDE07G0604, CDE05G0468, CDE01G0131, CDE06G0785, CDE04G3317, CDE11G0855, CDE02G1027, CDE11G0301, CDE05G1504, CDE08G1233,
CDE07G0591, CDE04G1157, CDE02G0497, CDE07G1538, CDE10G1296, CDE06G1574, CDE02G4039, CDE04G3326, CDE02G2849, CDE08G0468, CDE12G0964, CDE09G1083, CDE11G0032, CDE01G0133, CDE07G0705, CDE07G0924, CDE10G0562, CDE02G1831, CDE04G1732, CDE05G1873, CDE07G0463, CDE11G0701, CDE05G0199, CDE09G0538, CDE07G0113,
CDE05G3541, CDE04G0947, CDE02G4453, CDE04G1189, CDE05G2928, CDE12G0355, CDE05G0536, CDE05G2081, CDE02G3072, CDE02G2488, CDE05G2708, CDE07G2059, CDE12G0622, CDE02G3523, CDE05G3388, CDE04G1169, CDE05G0266, CDE07G1736, CDE02G4632, CDE04G0809, CDE05G3508, CDE09G0965, CDE11G0136, CDE04G0071, CDE07G0584,
CDE04G2138, CDE07G0896, CDE02G0002, CDE04G0123, CDE05G3188, CDE06G0883, CDE09G0546, CDE06G2274, CDE03G0204, CDE02G3679, CDE05G2975, CDE07G0616, CDE11G1019, CDE05G0241, CDE03G0454, CDE05G2132, CDE04G1701, CDE02G3188, CDE06G0359, CDE04G1722, CDE04G3201, CDE06G0350, CDE02G3114, CDE02G1607, CDE12G0598,
CDE12G0222, CDE04G1910, CDE12G0087, CDE04G3681, CDE11G0349, CDE04G1064, CDE12G0416, CDE04G0130, CDE04G0115, CDE05G3133, CDE08G0820, CDE05G0130, CDE03G0451, CDE02G1431, CDE12G0133, CDE05G1087, CDE05G3053, CDE07G0133, CDE11G0325, CDE06G2548, CDE12G0857, CDE02G3858, CDE02G2467, CDE01G0495, CDE05G2659,
CDE02G4688, CDE10G1078, CDE01G0334, CDE04G1406, CDE11G0577, CDE05G0629, CDE09G1115, CDE10G1025, CDE05G0644, CDE07G1059, CDE04G2432, CDE05G2165, CDE05G3079, CDE07G0380, CDE06G0148, CDE08G1489, CDE01G0172, CDE02G0625, CDE07G1900, CDE09G0734, CDE02G1601, CDE09G0698, CDE04G3365, CDE05G1008, CDE03G0005,
CDE02G0114, CDE02G3921, CDE12G0440, CDE02G0516, CDE03G0412, CDE12G0757, CDE04G2801, CDE02G0806, CDE05G1698, CDE11G1129, CDE06G0465, CDE04G3486, CDE07G0598, CDE07G1387, CDE04G1317, CDE05G3054, CDE05G2035, CDE02G3837, CDE06G0591, CDE04G3692, CDE02G1640, CDE07G1463, CDE04G0826, CDE11G1047, CDE07G1591,
CDE05G2788, CDE06G0259, CDE08G0614, CDE08G0393, CDE02G4236, CDE05G2120, CDE02G2929, CDE04G2177, CDE08G0744, CDE02G4707, CDE02G4373, CDE03G0236, CDE04G3381, CDE07G1104, CDE02G3885, CDE08G0595, CDE04G1413, CDE02G2408, CDE10G0585, CDE12G0662, CDE07G0999, CDE08G0191, CDE04G1039, CDE07G0272, CDE05G2732,
CDE07G0089, CDE02G0523, CDE05G0326, CDE05G3346, CDE07G0819, CDE04G0590, CDE05G1740, CDE10G1236, CDE04G2329, CDE10G0560, CDE11G0084, CDE06G0124, CDE02G2689, CDE04G3610, CDE10G0223, CDE12G0003, CDE06G1216, CDE04G0523, CDE02G2458, CDE08G0452, CDE05G2688, CDE06G1584, CDE02G4295, CDE04G0098, CDE11G0794,
CDE07G0959, CDE12G0187, CDE06G2731, CDE09G0947, CDE11G0809, CDE02G2639, CDE05G3253, CDE07G0548, CDE04G0844, CDE05G1580, CDE04G2880, CDE06G1984, CDE02G1940, CDE02G0642, CDE05G3688, CDE02G4742, CDE01G0344, CDE06G1680, CDE02G0830, CDE04G2327, CDE04G0034, CDE02G0876, CDE05G1205, CDE06G0106, CDE11G0362,
CDE04G2144, CDE09G1437, CDE04G1546, CDE09G0537, CDE01G0698, CDE02G0340, CDE10G0314, CDE04G0151, CDE08G0449, CDE06G2179, CDE02G1463, CDE02G2089, CDE10G0220, CDE07G0512, CDE04G3550, CDE04G1727, CDE12G0343, CDE04G1325, CDE09G0083, CDE11G1066, CDE08G1298, CDE11G0127, CDE06G0493, CDE02G4066, CDE07G1172,
CDE09G1302, CDE02G4059, CDE09G0224, CDE07G0180, CDE05G3113, CDE02G0135, CDE10G0142, CDE04G1968, CDE03G0120, CDE04G1354, CDE12G0429, CDE03G0425, CDE05G3311, CDE02G2807, CDE05G0403, CDE06G1320, CDE05G0172, CDE07G0341, CDE09G0311, CDE09G0242, CDE06G0962, CDE09G1194, CDE11G0021, CDE05G3604, CDE04G1486,
CDE04G1949, CDE09G1152, CDE08G0729, CDE02G1401, CDE08G1035, CDE02G3051, CDE06G1960, CDE04G0073, CDE09G0473, CDE11G1118, CDE02G1827, CDE04G3599, CDE06G1549, CDE11G0965, CDE02G4776, CDE06G0206, CDE12G0536, CDE07G0971, CDE02G2819, CDE02G3775, CDE04G1223, CDE08G0986, CDE04G1871, CDE12G0530, CDE06G2722,
CDE10G1333, CDE07G2011, CDE01G0102, CDE02G1523, CDE10G1125, CDE02G0196, CDE06G1943, CDE04G3786, CDE02G0935, CDE01G0413, CDE06G0546, CDE06G1885, CDE02G2207, CDE02G2121, CDE07G1170, CDE02G3735, CDE03G0517, CDE06G0833, CDE05G2003, CDE05G2939, CDE06G1390, CDE05G2498, CDE04G0008, CDE02G0910, CDE05G1608,
CDE02G3404, CDE05G2398, CDE02G0848, CDE11G0924, CDE07G1261, CDE05G3121, CDE09G1409, CDE07G0379, CDE02G4083, CDE05G2041, CDE06G1677, CDE07G2032, CDE05G2571, CDE05G0797, CDE09G0874, CDE04G3111, CDE06G2635, CDE09G1082, CDE06G0890, CDE05G2864, CDE10G0456, CDE04G2735, CDE06G2346, CDE02G2872, CDE11G0337,
CDE02G0211, CDE06G2067, CDE05G0927, CDE06G0799, CDE07G0035, CDE07G0289, CDE09G0719

Aminoacyl-tRNA synthetase activities (65):
CDE01G0265, CDE01G0296, CDE02G0432, CDE02G0631, CDE02G1448, CDE02G1690, CDE02G2296, CDE02G2675, CDE02G2857, CDE02G3904, CDE04G0341, CDE04G0595, CDE04G1076, CDE04G1236, CDE04G1529, CDE04G2234, CDE04G2767, CDE04G3016, CDE04G3144, CDE04G3770, CDE05G0454, CDE05G0481, CDE05G0570, CDE05G0643, CDE05G1766,
CDE05G1969, CDE05G2156, CDE05G2281, CDE05G2317, CDE05G2803, CDE05G3011, CDE05G3145, CDE06G0050, CDE06G1000, CDE06G1318, CDE06G2564, CDE07G0190, CDE07G1203, CDE07G1238, CDE07G1746, CDE07G1974, CDE08G0778, CDE08G1059, CDE08G1095, CDE08G1318, CDE08G1587, CDE09G0887, CDE09G1140, CDE10G0032, CDE10G0109,
CDE10G0177, CDE10G0434, CDE10G0520, CDE10G0816, CDE10G0836, CDE10G1018, CDE10G1063, CDE10G1081, CDE10G1341, CDE11G0048, CDE11G0910, CDE11G0932, CDE12G0042, CDE12G0193, CDE12G0518

MRNA quality control (38):
CDE01G0014, CDE01G0517, CDE01G0707, CDE01G0718, CDE02G0179, CDE02G2041, CDE02G2540, CDE02G2799, CDE02G3219, CDE02G4357, CDE02G4492, CDE03G0365, CDE04G0005, CDE04G1589, CDE04G3416, CDE05G1703, CDE05G1946, CDE05G3483, CDE06G0141, CDE06G0953, CDE06G1723, CDE06G1820, CDE06G1835, CDE07G0344, CDE07G1223,
CDE08G1345, CDE09G0232, CDE09G1372, CDE10G0491, CDE10G0752, CDE10G1135, CDE10G1172, CDE11G0821, CDE11G1068, CDE12G0177, CDE12G0224, CDE12G0656, CDE12G0696

Translation initiation (74):
CDE01G0169, CDE01G0349, CDE01G0417, CDE01G0476, CDE01G0663, CDE02G0456, CDE02G0626, CDE02G1739, CDE02G1871, CDE02G2012, CDE02G2014, CDE02G2035, CDE02G2084, CDE02G2570, CDE02G2889, CDE02G2989, CDE02G3560, CDE02G4089, CDE02G4166, CDE02G4388, CDE02G4636, CDE02G4710, CDE04G0084, CDE04G0364, CDE04G1252,
CDE04G2342, CDE04G2522, CDE04G2667, CDE04G2802, CDE04G3150, CDE05G0178, CDE05G0208, CDE05G0298, CDE05G0663, CDE05G1287, CDE05G1846, CDE05G2103, CDE05G2302, CDE05G2686, CDE06G0032, CDE06G1285, CDE06G1359, CDE06G1778, CDE06G2058, CDE06G2290, CDE06G2334, CDE06G2702, CDE07G0225, CDE07G0331, CDE07G0427,
CDE07G0767, CDE07G1436, CDE07G1870, CDE07G1968, CDE07G2051, CDE08G0498, CDE08G1324, CDE08G1378, CDE08G1492, CDE09G0101, CDE09G0107, CDE09G0346, CDE09G0770, CDE09G0882, CDE09G0956, CDE09G1009, CDE09G1267, CDE10G0483, CDE10G0570, CDE10G1278, CDE12G0538, CDE12G0563, CDE12G0664, CDE12G0937

Translation elongation (25):
CDE09G1265, CDE04G0433, CDE05G1835, CDE07G0212, CDE02G3271, CDE05G1076, CDE04G1470, CDE04G0286, CDE09G0519, CDE08G0459, CDE05G2912, CDE11G0102, CDE05G2804, CDE04G2922, CDE09G1318, CDE02G1886, CDE02G0343, CDE04G0333, CDE12G0479, CDE02G2362, CDE02G2407, CDE01G0562, CDE06G2451, CDE07G1615, CDE05G3338

Translation termination (2):
CDE04G3391, CDE07G0265

Organelle machinery (162):
CDE09G0898, CDE04G1571, CDE02G1101, CDE05G0971, CDE05G1062, CDE12G0112, CDE10G0631, CDE02G4591, CDE05G3568, CDE02G1717, CDE04G3439, CDE06G2505, CDE10G0094, CDE04G0407, CDE05G0428, CDE09G1350, CDE06G1113, CDE08G1227, CDE02G4355, CDE05G0272, CDE12G0198, CDE07G0691, CDE08G1023, CDE02G0251, CDE02G2884,
CDE04G3645, CDE02G3841, CDE10G0106, CDE06G2485, CDE05G2888, CDE05G2097, CDE02G1026, CDE04G2910, CDE04G2734, CDE11G0957, CDE05G1409, CDE01G0501, CDE02G2710, CDE05G0202, CDE04G0740, CDE08G1311, CDE02G2168, CDE04G2770, CDE05G0700, CDE01G0811, CDE02G2054, CDE02G2877, CDE10G0897, CDE02G0355, CDE12G0417,
CDE10G0273, CDE08G0454, CDE02G1505, CDE01G0062, CDE08G0788, CDE10G0428, CDE02G0514, CDE06G0724, CDE02G1547, CDE08G1114, CDE07G0732, CDE04G2391, CDE04G1757, CDE05G0021, CDE02G3819, CDE06G0567, CDE12G0723, CDE03G0430, CDE10G0505, CDE09G0031, CDE02G3988, CDE01G0206, CDE05G1433, CDE05G3217, CDE09G1094,
CDE11G0391, CDE02G3642, CDE05G1249, CDE10G1086, CDE10G0444, CDE10G1087, CDE02G1704, CDE07G1229, CDE02G3134, CDE06G0798, CDE10G0058, CDE04G0585, CDE10G1050, CDE10G0227, CDE02G2235, CDE04G0468, CDE03G0208, CDE04G0736, CDE12G0965, CDE12G0833, CDE02G4432, CDE06G1101, CDE02G1560, CDE07G1999, CDE04G1342,
CDE08G1323, CDE02G2847, CDE05G1458, CDE01G0633, CDE02G3377, CDE06G0392, CDE01G0237, CDE03G0137, CDE02G4585, CDE05G1755, CDE10G0583, CDE09G0665, CDE01G0034, CDE04G3178, CDE04G3002, CDE02G4008, CDE02G1443, CDE01G0046, CDE04G1639, CDE05G3252, CDE05G0568, CDE02G2986, CDE02G0854, CDE01G0302, CDE06G2669,
CDE02G1739, CDE10G0605, CDE02G0126, CDE05G0355, CDE02G4511, CDE02G3112, CDE10G1292, CDE08G1556, CDE04G1068, CDE06G2541, CDE02G4709, CDE01G0340, CDE11G1204, CDE11G0022, CDE05G1514, CDE01G0491, CDE02G1790, CDE04G0148, CDE08G1325, CDE05G3242, CDE04G2742, CDE05G2809, CDE06G1122, CDE02G3981, CDE04G3362,
CDE01G0824, CDE06G2115, CDE07G2010, CDE05G2121, CDE02G2259, CDE06G2360, CDE04G2145, CDE08G0689, CDE04G2099, CDE02G0210, CDE03G0108, CDE08G1028

MapMan bin: Protein biosynthesis
Identifier: 17
Child terms with annotated genes: Protein biosynthesis > ribosome biogenesis (382); Protein biosynthesis > aminoacyl-tRNA synthetase activities (65); Protein biosynthesis > mRNA quality control (38); Protein biosynthesis > translation initiation (74); Protein biosynthesis > translation elongation (25); Protein biosynthesis > translation termination (2); Protein biosynthesis > organelle machinery (162)
